Organism: Thiopseudomonas denitrificans. Proteins placed by automatic annotation (unreviewed entries).

Sub-pathway: (R)-lactate from methylglyoxal
Step 1 of 2: lactoylglutathione lyase (EC 4.4.1.5). Genes: DFQ45_104128 (A0A4R6U1L4)
  (R)-S-lactoylglutathione = methylglyoxal + glutathione [RHEA:19069]
Step 2 of 2: hydroxyacylglutathione hydrolase (EC 3.1.2.6). Genes: gloB (DFQ45_102287, A0A4R6U1U3)
  an S-(2-hydroxyacyl)glutathione + H2O = a 2-hydroxy carboxylate + glutathione + H(+) [RHEA:21864]

Pathway: methylglyoxal degradation (secondary metabolite metabolism) in Thiopseudomonas denitrificans.
